Pantothenate and CoA biosynthesis - Halarchaeum sp. CBA1220
KEGG pathway halr00770
Organism: Halarchaeum sp. CBA1220 (Prokaryotes > Archaea > Methanobacteriota > Halarchaeum)
Derived from the reference map by orthology, which does not show that the pathway is active here.
Class: Metabolism > Metabolism of cofactors and vitamins

Coenzyme A biosynthesis, archaea, 2-oxoisovalerate => 4-phosphopantoate => CoA (module M00914, complete in this genome)
1. 3-Methyl-2-oxobutanoic acid => 2-Dehydropantoate. 5,10-Methylenetetrahydrofolate + 3-Methyl-2-oxobutanoic acid + H2O <=> Tetrahydrofolate + 2-Dehydropantoate (R01226, EC 2.1.2.11). Catalysed by 3-methyl-2-oxobutanoate hydroxymethyltransferase: panB (EFA46_000110).
2. 2-Dehydropantoate <=> (R)-Pantoate. (R)-Pantoate + NADP+ <=> 2-Dehydropantoate + NADPH + H+ (R02472, EC 1.1.1.169). Catalysed by 2-dehydropantoate 2-reductase: EFA46_000215, EFA46_007070.
3. (R)-Pantoate => (R)-4-Phosphopantoate. ATP + (R)-Pantoate <=> ADP + (R)-4-Phosphopantoate (R09378, EC 2.7.1.169). Catalysed by pantoate kinase: EFA46_005875.
4. (R)-4-Phosphopantoate => D-4'-Phosphopantothenate. ATP + (R)-4-Phosphopantoate + beta-Alanine <=> AMP + Diphosphate + D-4'-Phosphopantothenate (R09379, EC 6.3.2.36). Catalysed by 4-phosphopantoate---beta-alanine ligase: EFA46_005870.
5. D-4'-Phosphopantothenate => (R)-4'-Phosphopantothenoyl-L-cysteine. CTP + D-4'-Phosphopantothenate + L-Cysteine <=> CMP + Diphosphate + (R)-4'-Phosphopantothenoyl-L-cysteine (R04231, EC 6.3.2.5). Catalysed by phosphopantothenoylcysteine decarboxylase / phosphopantothenate---cysteine ligase: coaBC (EFA46_007555).
6. (R)-4'-Phosphopantothenoyl-L-cysteine => Pantetheine 4'-phosphate. (R)-4'-Phosphopantothenoyl-L-cysteine <=> Pantetheine 4'-phosphate + CO2 (R03269, EC 4.1.1.36). Catalysed by phosphopantothenoylcysteine decarboxylase / phosphopantothenate---cysteine ligase: coaBC.
7. Pantetheine 4'-phosphate <=> Dephospho-CoA. ATP + Pantetheine 4'-phosphate <=> Diphosphate + Dephospho-CoA (R03035, EC 2.7.7.3). Catalysed by pantetheine-phosphate adenylyltransferase: EFA46_010450.
8. Dephospho-CoA => CoA. GTP + Dephospho-CoA <=> GDP + CoA (R12608, EC 2.7.1.237). Catalysed by GTP-dependent dephospho-CoA kinase: EFA46_002695.

Pantothenate biosynthesis, valine/L-aspartate => pantothenate (module M00119, partly present)
1. L-Valine <=> 3-Methyl-2-oxobutanoic acid. L-Valine + 2-Oxoglutarate <=> 3-Methyl-2-oxobutanoic acid + L-Glutamate (R01214, EC 2.6.1.42). Catalysed by branched-chain amino acid aminotransferase: EFA46_002470, EFA46_006675.
2. 3-Methyl-2-oxobutanoic acid => 2-Dehydropantoate. Reaction R01226 (panB), as in step 1 of module M00914.
3. 2-Dehydropantoate <=> (R)-Pantoate. Reaction R02472 (EFA46_000215, EFA46_007070), as in step 2 of module M00914.
4. New starting compound: L-Aspartate => beta-Alanine. L-Aspartate <=> beta-Alanine + CO2 (R00489, EC 4.1.1.11). Catalysed by tyrosine decarboxylase / aspartate 1-decarboxylase: mfnA (EFA46_006260).
5. (R)-Pantoate + beta-Alanine => Pantothenate. Reaction R02473. No gene is listed for this step.

Further reactions
* 3-Aminopropanal => beta-Alanine. 3-Aminopropanal + NAD+ + H2O <=> beta-Alanine + NADH + H+ (R00904, EC 1.2.1.3). Catalysed by aldehyde dehydrogenase (NAD+): EFA46_011420, EFA46_012920, EFA46_014120.
* Pyruvate => (S)-2-Acetolactate. (S)-2-Acetolactate + CO2 <=> 2 Pyruvate (R00226, EC 2.2.1.6). Catalysed by acetolactate synthase I/II/III large subunit: ilvB (EFA46_000915), EFA46_010885; acetolactate synthase I/III small subunit: ilvN (EFA46_000910).
* (S)-2-Acetolactate => (R)-2,3-Dihydroxy-3-methylbutanoate. (R)-2,3-Dihydroxy-3-methylbutanoate + NADP+ <=> (S)-2-Acetolactate + NADPH + H+ (R04439, EC 1.1.1.86). Catalysed by ketol-acid reductoisomerase: ilvC (EFA46_000905).
* (R)-2,3-Dihydroxy-3-methylbutanoate => 3-Methyl-2-oxobutanoic acid. (R)-2,3-Dihydroxy-3-methylbutanoate <=> 3-Methyl-2-oxobutanoic acid + H2O (R04441, EC 4.2.1.9). Catalysed by dihydroxy-acid dehydratase: ilvD (EFA46_001295).
* 5,6-Dihydrouracil => 3-Ureidopropionate. 5,6-Dihydrouracil + H2O <=> 3-Ureidopropionate (R02269, EC 3.5.2.2). Catalysed by dihydropyrimidinase: EFA46_013800, EFA46_014070.
* 3-Ureidopropionate => beta-Alanine. 3-Ureidopropionate + H2O <=> beta-Alanine + CO2 + Ammonia (R00905, EC 3.5.1.6). Catalysed by beta-ureidopropionase / N-carbamoyl-L-amino-acid hydrolase: EFA46_013805, EFA46_014065.

Modules complete in this genome
* Valine/isoleucine biosynthesis, pyruvate => valine / 2-oxobutanoate => isoleucine (M00019)
* Coenzyme A biosynthesis, archaea, 2-oxoisovalerate => 4-phosphopantoate => CoA (M00914)
